One subsystem of EMBL GEMs Solimonas soli DSM 21787, a genome-scale metabolic model of Solimonas soli DSM 21787: 9 reactions and 3 genes.
The model file names no subsystems; reactions are grouped by the subsystem or pathway that their identifiers have in BiGG, VMH, KEGG or MetaCyc, so a group may be only a fragment of its pathway.

reaction | equation | compartment | EC | gene rule | PMID
FASm220 | 3 H+ + (S)-Methylmalonyl-CoA + 2 NADPH + Arachidic acid -> CO2 + CoA + H2O + 2 NADP+ + Methyl behenic acid | cytosol | - | WP_051361928.1 | -
FASm240 | 3 H+ + (S)-Methylmalonyl-CoA + 2 NADPH + Methyl behenic acid -> CO2 + CoA + H2O + 2 NADP+ + Dimethyl lignoceric acid | cytosol | - | WP_051361928.1 | -
FASm260 | 3 H+ + (S)-Methylmalonyl-CoA + 2 NADPH + Dimethyl lignoceric acid -> CO2 + CoA + H2O + 2 NADP+ + Tri-methyl hexacosanoate | cytosol | - | WP_051361928.1 | -
FASm280 | 3 H+ + (S)-Methylmalonyl-CoA + 2 NADPH + Tri-methyl hexacosanoate -> CO2 + CoA + H2O + 2 NADP+ + Tetra-methyl octacosanoate | cytosol | - | WP_051361928.1 | -
PDIMAS | 2 H+ + 2 Tetra-methyl octacosanoate + Phthiocerol A -> 2 H2O + Phthiocerol dimycocerosate A (Mtb) | cytosol | - | - | -
PREPTHS | 14 H+ + 2 Malonyl-CoA + 2 (S)-Methylmalonyl-CoA + 10 NADPH + Eicosanoyl-ACP (n-C20:0) -> 2 CO2 + 4 CoA + 5 H2O + 10 NADP+ + Phthiocerol precursor bound ACP | cytosol | - | WP_051361927.1 and WP_051361928.1 and WP_084196959.1 | -
PREPHACPH | H2O + Phthiocerol precursor bound ACP -> Acyl carrier protein + H+ + Phthiocerol precursor | cytosol | - | - | -
PHTHDLS | H+ + Phthiocerol precursor -> CO2 + Phthiodolone | cytosol | - | - | -
PHTHS | S-Adenosyl-L-methionine + NADPH + Phthiodolone -> S-Adenosyl-L-homocysteine + NADP+ + Phthiocerol A | cytosol | - | - | -

Genes: WP_051361928.1, WP_051361927.1, WP_084196959.1

Subsystem: Membrane Metabolism